Lipoprotein biosynthesis (signal peptide cleavage) in Neomicrococcus lactis

Class: Protein modification. Proteins placed by automatic annotation (unreviewed entries).

Other members. Genes: lspA (BKA12_000360, A0A7W8Y9S4), lspA (BKA12_000738, A0A7W9DB54)
